Chromatin organisation > DNA methylation > RNA-directed DNA methylation (RdDM) pathway > ribonuclease (RTL2)
Oryza sativa ssp. japonica, MapMan bin assignment (PLAZA 5.0)

Identifier: 12.5.1.12
Parent bin: Chromatin organisation > DNA methylation > RNA-directed DNA methylation (RdDM) pathway

Genes assigned to this bin (1):
- LOC4338262 (ribonuclease 3-like protein 2)
